Polynucleobacter wuianus QLW-P1FAT50C-4
=======================================

Carbohydrate-active enzymes of this genome, by CAZy family (locus or protein name [GenBank protein]).
Taxonomy ID: 1743168
Lineage: cellular organisms; Bacteria; Pseudomonadati; Pseudomonadota; Betaproteobacteria; Burkholderiales; Burkholderiaceae; Polynucleobacter
Glycoside Hydrolases (GH) in 7 proteins; GlycosylTransferases (GT) in 29 proteins; Carbohydrate Esterases (CE) in 1 proteins; Carbohydrate-Binding Modules (CBM) in 1 proteins

GH3 (1): A8O14_02085 [ANI98988.1]
GH23 (3): A8O14_11105 [ANJ00576.1]; A8O14_01830 [ANI98940.1]; A8O14_04875 [ANI99484.1]
GH33 (1): A8O14_06780 [ANJ00766.1]
GH102 (1): A8O14_00830 [ANI98766.1]
GH103 (1): A8O14_07705 [ANJ00784.1]
GT2 (5): A8O14_02195 [ANI99007.1]; A8O14_07395 [ANI99906.1]; A8O14_07400 [ANI99907.1]; A8O14_01335 [ANI98856.1]; A8O14_01640 [ANI98909.1]
GT4 (4): A8O14_06060 [ANI99680.1]; A8O14_06065 [ANI99681.1]; A8O14_09365 [ANJ00808.1]; A8O14_05005 [ANI99504.1]
GT9 (5): A8O14_01375 [ANI98863.1]; A8O14_06165 [ANI99696.1]; A8O14_10060 [ANJ00387.1]; A8O14_07405 [ANI99908.1]; A8O14_03055 [ANJ00692.1]
GT11 (1): A8O14_01340 [ANI98857.1]
GT19 (1): A8O14_02870 [ANI99127.1]
GT28 (1): A8O14_00915 [ANI98780.1]
GT30 (1): A8O14_09945 [ANJ00366.1]
GT41 (3): A8O14_04840 [ANI99480.1]; A8O14_00655 [ANI98738.1]; A8O14_00650 [ANI98737.1]
GT51 (2): A8O14_00500 [ANI98708.1]; A8O14_01180 [ANI98829.1]
GT83 (1): A8O14_02205 [ANI99009.1]
GT104 (1): A8O14_02095 [ANI98990.1]
GT119 (2): A8O14_00910 [ANI98779.1]; A8O14_11235 [ANJ00597.1]
GTnc (2): A8O14_01345 [ANI98858.1]; A8O14_01325 [ANJ00662.1]
CE11 (1): A8O14_00950 [ANI98787.1]
CBM50 (1): A8O14_03900 [ANI99311.1]